Organism: Setaria italica
Source: MapMan bin assignment (PLAZA 5.0)

Genes assigned to this bin (2):
- Seita.7G331800
- Seita.8G019400

MapMan bin: Nutrient uptake > metal homeostasis > iron > iron storage > non-haem ferritin
Identifier: 25.4.2.4.1
Parent bin: Nutrient uptake > metal homeostasis > iron > iron storage
